Lipoprotein biosynthesis (diacylglyceryl transfer) in Sulfuritortus calidifontis

Class: Protein modification. Proteins placed by automatic annotation (unreviewed entries).

Member: phosphatidylglycerol--prolipoprotein diacylglyceryl transferase (EC 2.5.1.145). Genes: lgt (EDC61_11274, A0A4R3JTZ0)
  L-cysteinyl-[prolipoprotein] + a 1,2-diacyl-sn-glycero-3-phospho-(1'-sn-glycerol) = an S-1,2-diacyl-sn-glyceryl-L-cysteinyl-[prolipoprotein] + sn-glycerol 1-phosphate + H(+) [RHEA:56712]
